1-deoxy-D-xylulose 5-phosphate biosynthesis in Paenibacillus monticola

Class: Metabolic intermediate biosynthesis. Proteins placed by automatic annotation (unreviewed entries).

Sub-pathway: 1-deoxy-D-xylulose 5-phosphate from D-glyceraldehyde 3-phosphate and pyruvate
Step 1 of 1: 1-deoxy-D-xylulose-5-phosphate synthase (EC 2.2.1.7). Genes: dxs (GJB61_11125, A0A7X2H4T5)
  D-glyceraldehyde 3-phosphate + pyruvate + H(+) = 1-deoxy-D-xylulose 5-phosphate + CO2 [RHEA:12605]
